UMP biosynthesis via de novo pathway in Marinobacter antarcticus

Class: Pyrimidine metabolism. Proteins placed by automatic annotation (unreviewed entries).

Sub-pathway: (S)-dihydroorotate from bicarbonate
Step 1 of 3: carbamoyl-phosphate synthase (glutamine-hydrolyzing) (EC 6.3.5.5); glutaminase (EC 3.5.1.2). Genes: carA (SAMN05216369_1091, A0A1M6QRU7)
  hydrogencarbonate + L-glutamine + 2 ATP + H2O = carbamoyl phosphate + L-glutamate + 2 ADP + phosphate + 2 H(+) [RHEA:18633]
  L-glutamine + H2O = L-glutamate + NH4(+) [RHEA:15889]
Step 1 of 3: carbamoyl-phosphate synthase (glutamine-hydrolyzing) (EC 6.3.5.5); carbamoyl-phosphate synthase (ammonia) (EC 6.3.4.16). Genes: carB (SAMN05216369_1092, A0A1M6QRL2)
  hydrogencarbonate + L-glutamine + 2 ATP + H2O = carbamoyl phosphate + L-glutamate + 2 ADP + phosphate + 2 H(+) [RHEA:18633]
  hydrogencarbonate + NH4(+) + 2 ATP = carbamoyl phosphate + 2 ADP + phosphate + 2 H(+) [RHEA:18029]
Step 2 of 3: aspartate carbamoyltransferase (EC 2.1.3.2). Genes: pyrB (SAMN05216369_0776, A0A1M6Q9T5)
  carbamoyl phosphate + L-aspartate = N-carbamoyl-L-aspartate + phosphate + H(+) [RHEA:20013]
Step 3 of 3: dihydroorotase (EC 3.5.2.3). Genes: pyrC (SAMN05216369_3507, A0A1M6W621)
  (S)-dihydroorotate + H2O = N-carbamoyl-L-aspartate + H(+) [RHEA:24296]

Sub-pathway: orotate from (S)-dihydroorotate (quinone route)
Step 1 of 1: dihydroorotate dehydrogenase (quinone) (EC 1.3.5.2). Genes: pyrD (SAMN05216369_2433, A0A1M6TV65)
  (S)-dihydroorotate + a quinone = orotate + a quinol [RHEA:30187]

Sub-pathway: UMP from orotate
Step 1 of 2: orotate phosphoribosyltransferase (EC 2.4.2.10). Genes: pyrE (SAMN05216369_0061, A0A1M6P3S7)
  orotidine 5'-phosphate + diphosphate = orotate + 5-phospho-alpha-D-ribose 1-diphosphate [RHEA:10380]
Step 2 of 2: orotidine-5'-phosphate decarboxylase (EC 4.1.1.23). Genes: pyrF (SAMN05216369_2426, A0A1M6TV13)
  orotidine 5'-phosphate + H(+) = UMP + CO2 [RHEA:11596]
